# Fatty acid biosynthesis - Periweissella cryptocerci
KEGG pathway wei00061
Organism: Periweissella cryptocerci (Prokaryotes > Bacteria > Bacilli > Periweissella)
The steps and any description are KEGG's general ones. This genome's genes are matched to them by orthology.
Only part of this genome's gene assignments is listed here.
Class: Metabolism > Lipid metabolism

[Fatty acid biosynthesis, elongation (module M00083, complete in this genome)]
1. Acetyl-[acyl-carrier protein] + Malonyl-[acyl-carrier protein] => Acetoacetyl-[acp]. Acetyl-[acyl-carrier protein] + Malonyl-[acyl-carrier protein] <=> Acetoacetyl-[acp] + CO2 + Acyl-carrier protein (R04355, EC 2.3.1.179). Catalysed by 3-oxoacyl-[acyl-carrier-protein] synthase II: fabF (EQG49_01160).
2. Acetoacetyl-[acp] <=> (3R)-3-Hydroxybutanoyl-[acyl-carrier protein]. (3R)-3-Hydroxybutanoyl-[acyl-carrier protein] + NADP+ <=> Acetoacetyl-[acp] + NADPH + H+ (R04533, EC 1.1.1.100). Catalysed by 3-oxoacyl-[acyl-carrier protein] reductase: EQG49_01165, EQG49_05730.
3. (3R)-3-Hydroxybutanoyl-[acyl-carrier protein] <=> But-2-enoyl-[acyl-carrier protein]. (3R)-3-Hydroxybutanoyl-[acyl-carrier protein] <=> But-2-enoyl-[acyl-carrier protein] + H2O (R04428, EC 4.2.1.59). Catalysed by 3-hydroxyacyl-[acyl-carrier-protein] dehydratase: fabZ (EQG49_01150), fabZ (EQG49_01190).
4. But-2-enoyl-[acyl-carrier protein] <=> Butyryl-[acp]. Butyryl-[acp] + NAD+ <=> But-2-enoyl-[acyl-carrier protein] + NADH + H+ (R04429, EC 1.3.1.9). Catalysed by enoyl-[acyl-carrier protein] reductase II: EQG49_01175.
5. Butyryl-[acp] + Malonyl-[acyl-carrier protein] => 3-Oxohexanoyl-[acp]. Butyryl-[acp] + Malonyl-[acyl-carrier protein] <=> 3-Oxohexanoyl-[acp] + CO2 + Acyl-carrier protein (R04952, EC 2.3.1.179). Catalysed by 3-oxoacyl-[acyl-carrier-protein] synthase II: fabF.
6. 3-Oxohexanoyl-[acp] <=> (3R)-3-Hydroxyhexanoyl-[acyl-carrier protein]. (3R)-3-Hydroxyhexanoyl-[acyl-carrier protein] + NADP+ <=> 3-Oxohexanoyl-[acp] + NADPH + H+ (R04953, EC 1.1.1.100). Catalysed by 3-oxoacyl-[acyl-carrier protein] reductase: EQG49_01165, EQG49_05730.
7. (3R)-3-Hydroxyhexanoyl-[acyl-carrier protein] <=> trans-Hex-2-enoyl-[acp]. (3R)-3-Hydroxyhexanoyl-[acyl-carrier protein] <=> trans-Hex-2-enoyl-[acp] + H2O (R04954, EC 4.2.1.59). Catalysed by 3-hydroxyacyl-[acyl-carrier-protein] dehydratase: fabZ.
8. trans-Hex-2-enoyl-[acp] <=> Hexanoyl-[acp]. Hexanoyl-[acp] + NAD+ <=> trans-Hex-2-enoyl-[acp] + NADH + H+ (R04955, EC 1.3.1.9). Catalysed by enoyl-[acyl-carrier protein] reductase II: EQG49_01175.
9. Hexanoyl-[acp] + Malonyl-[acyl-carrier protein] => 3-Oxooctanoyl-[acp]. Hexanoyl-[acp] + Malonyl-[acyl-carrier protein] <=> 3-Oxooctanoyl-[acp] + CO2 + Acyl-carrier protein (R04957, EC 2.3.1.179). Catalysed by 3-oxoacyl-[acyl-carrier-protein] synthase II: fabF.
10. 3-Oxooctanoyl-[acp] <=> (3R)-3-Hydroxyoctanoyl-[acyl-carrier protein]. (3R)-3-Hydroxyoctanoyl-[acyl-carrier protein] + NADP+ <=> 3-Oxooctanoyl-[acp] + NADPH + H+ (R04536, EC 1.1.1.100). Catalysed by 3-oxoacyl-[acyl-carrier protein] reductase: EQG49_01165, EQG49_05730.
11. (3R)-3-Hydroxyoctanoyl-[acyl-carrier protein] <=> trans-Oct-2-enoyl-[acp]. (3R)-3-Hydroxyoctanoyl-[acyl-carrier protein] <=> trans-Oct-2-enoyl-[acp] + H2O (R04537, EC 4.2.1.59). Catalysed by 3-hydroxyacyl-[acyl-carrier-protein] dehydratase: fabZ.
12. trans-Oct-2-enoyl-[acp] <=> Octanoyl-[acp]. Octanoyl-[acp] + NAD+ <=> trans-Oct-2-enoyl-[acp] + NADH + H+ (R04958, EC 1.3.1.9). Catalysed by enoyl-[acyl-carrier protein] reductase II: EQG49_01175.
13. Octanoyl-[acp] + Malonyl-[acyl-carrier protein] => 3-Oxodecanoyl-[acp]. Octanoyl-[acp] + Malonyl-[acyl-carrier protein] <=> 3-Oxodecanoyl-[acp] + CO2 + Acyl-carrier protein (R04960, EC 2.3.1.179). Catalysed by 3-oxoacyl-[acyl-carrier-protein] synthase II: fabF.
14. 3-Oxodecanoyl-[acp] <=> (3R)-3-Hydroxydecanoyl-[acyl-carrier protein]. (3R)-3-Hydroxydecanoyl-[acyl-carrier protein] + NADP+ <=> 3-Oxodecanoyl-[acp] + NADPH (R04534, EC 1.1.1.100). Catalysed by 3-oxoacyl-[acyl-carrier protein] reductase: EQG49_01165, EQG49_05730.
15. (3R)-3-Hydroxydecanoyl-[acyl-carrier protein] <=> trans-Dec-2-enoyl-[acp]. (3R)-3-Hydroxydecanoyl-[acyl-carrier protein] <=> trans-Dec-2-enoyl-[acp] + H2O (R04535, EC 4.2.1.59). Catalysed by 3-hydroxyacyl-[acyl-carrier-protein] dehydratase: fabZ.
16. trans-Dec-2-enoyl-[acp] <=> Decanoyl-[acp]. Decanoyl-[acp] + NAD+ <=> trans-Dec-2-enoyl-[acp] + NADH + H+ (R04961, EC 1.3.1.9). Catalysed by enoyl-[acyl-carrier protein] reductase II: EQG49_01175.
17. Decanoyl-[acp] + Malonyl-[acyl-carrier protein] => 3-Oxododecanoyl-[acp]. Decanoyl-[acp] + Malonyl-[acyl-carrier protein] <=> 3-Oxododecanoyl-[acp] + CO2 + Acyl-carrier protein (R04963, EC 2.3.1.179). Catalysed by 3-oxoacyl-[acyl-carrier-protein] synthase II: fabF.
18. 3-Oxododecanoyl-[acp] <=> (3R)-3-Hydroxydodecanoyl-[acyl-carrier protein]. (3R)-3-Hydroxydodecanoyl-[acyl-carrier protein] + NADP+ <=> 3-Oxododecanoyl-[acp] + NADPH + H+ (R04964, EC 1.1.1.100). Catalysed by 3-oxoacyl-[acyl-carrier protein] reductase: EQG49_01165, EQG49_05730.
19. (3R)-3-Hydroxydodecanoyl-[acyl-carrier protein] <=> trans-Dodec-2-enoyl-[acp]. (3R)-3-Hydroxydodecanoyl-[acyl-carrier protein] <=> trans-Dodec-2-enoyl-[acp] + H2O (R04965, EC 4.2.1.59). Catalysed by 3-hydroxyacyl-[acyl-carrier-protein] dehydratase: fabZ.
20. trans-Dodec-2-enoyl-[acp] <=> Dodecanoyl-[acyl-carrier protein]. Dodecanoyl-[acyl-carrier protein] + NAD+ <=> trans-Dodec-2-enoyl-[acp] + NADH + H+ (R04724, EC 1.3.1.9). Catalysed by enoyl-[acyl-carrier protein] reductase II: EQG49_01175.
21. Dodecanoyl-[acyl-carrier protein] + Malonyl-[acyl-carrier protein] => 3-Oxotetradecanoyl-[acp]. Dodecanoyl-[acyl-carrier protein] + Malonyl-[acyl-carrier protein] <=> 3-Oxotetradecanoyl-[acp] + CO2 + Acyl-carrier protein (R04726, EC 2.3.1.179). Catalysed by 3-oxoacyl-[acyl-carrier-protein] synthase II: fabF.
22. 3-Oxotetradecanoyl-[acp] <=> (3R)-3-Hydroxytetradecanoyl-[acyl-carrier protein]. (3R)-3-Hydroxytetradecanoyl-[acyl-carrier protein] + NADP+ <=> 3-Oxotetradecanoyl-[acp] + NADPH + H+ (R04566, EC 1.1.1.100). Catalysed by 3-oxoacyl-[acyl-carrier protein] reductase: EQG49_01165, EQG49_05730.
23. (3R)-3-Hydroxytetradecanoyl-[acyl-carrier protein] <=> trans-Tetradec-2-enoyl-[acp]. (3R)-3-Hydroxytetradecanoyl-[acyl-carrier protein] <=> trans-Tetradec-2-enoyl-[acp] + H2O (R04568, EC 4.2.1.59). Catalysed by 3-hydroxyacyl-[acyl-carrier-protein] dehydratase: fabZ.
24. trans-Tetradec-2-enoyl-[acp] <=> Tetradecanoyl-[acp]. Tetradecanoyl-[acp] + NAD+ <=> trans-Tetradec-2-enoyl-[acp] + NADH + H+ (R04966, EC 1.3.1.9). Catalysed by enoyl-[acyl-carrier protein] reductase II: EQG49_01175.
25. Tetradecanoyl-[acp] + Malonyl-[acyl-carrier protein] => 3-Oxohexadecanoyl-[acp]. Tetradecanoyl-[acp] + Malonyl-[acyl-carrier protein] <=> 3-Oxohexadecanoyl-[acp] + CO2 + Acyl-carrier protein (R04968, EC 2.3.1.179). Catalysed by 3-oxoacyl-[acyl-carrier-protein] synthase II: fabF.
26. 3-Oxohexadecanoyl-[acp] <=> (3R)-3-Hydroxypalmitoyl-[acyl-carrier protein]. (3R)-3-Hydroxypalmitoyl-[acyl-carrier protein] + NADP+ <=> 3-Oxohexadecanoyl-[acp] + NADPH + H+ (R04543, EC 1.1.1.100). Catalysed by 3-oxoacyl-[acyl-carrier protein] reductase: EQG49_01165, EQG49_05730.
27. (3R)-3-Hydroxypalmitoyl-[acyl-carrier protein] <=> trans-Hexadec-2-enoyl-[acp]. (3R)-3-Hydroxypalmitoyl-[acyl-carrier protein] <=> trans-Hexadec-2-enoyl-[acp] + H2O (R04544, EC 4.2.1.59). Catalysed by 3-hydroxyacyl-[acyl-carrier-protein] dehydratase: fabZ.
28. trans-Hexadec-2-enoyl-[acp] <=> Hexadecanoyl-[acp]. Hexadecanoyl-[acp] + NAD+ <=> trans-Hexadec-2-enoyl-[acp] + NADH + H+ (R04969, EC 1.3.1.9). Catalysed by enoyl-[acyl-carrier protein] reductase II: EQG49_01175.

[Fatty acid biosynthesis, initiation (module M00082, partly present)]
1. Acetyl-CoA <=> Malonyl-CoA. ATP + Acetyl-CoA + HCO3- <=> ADP + Orthophosphate + Malonyl-CoA (R00742, EC 6.4.1.2). Catalysed by acetyl-CoA carboxylase, biotin carboxylase subunit: EQG49_01145; acetyl-CoA carboxylase carboxyl transferase subunit alpha: EQG49_01135; acetyl-CoA carboxylase carboxyl transferase subunit beta: EQG49_01140.
2. Malonyl-CoA => Malonyl-[acyl-carrier protein]. Malonyl-CoA + Acyl-carrier protein <=> CoA + Malonyl-[acyl-carrier protein] (R01626, EC 2.3.1.39). Catalysed by [acyl-carrier-protein] S-malonyltransferase: EQG49_01170.
3. From the substrate of step 1: Acetyl-CoA => Acetyl-[acyl-carrier protein]. Reaction R01624.
4. Acetyl-[acyl-carrier protein] + Malonyl-[acyl-carrier protein] => Acetoacetyl-[acp]. Reaction R04355 (fabF), as in step 1 of module M00083.
* Alternative to steps 3-4: Acetyl-CoA + Malonyl-[acyl-carrier protein] => Acetoacetyl-[acp]. Acetyl-CoA + Malonyl-[acyl-carrier protein] <=> Acetoacetyl-[acp] + CoA + CO2 (R10707, EC 2.3.1.180). Catalysed by 3-oxoacyl-[acyl-carrier-protein] synthase III: EQG49_01185.

[Further reactions]
* Acyl-[acyl-carrier protein] + Malonyl-[acyl-carrier protein] => 3-Oxoacyl-[acyl-carrier protein]. Acyl-[acyl-carrier protein] + Malonyl-[acyl-carrier protein] <=> 3-Oxoacyl-[acyl-carrier protein] + CO2 + Acyl-carrier protein (R02768, EC 2.3.1.179). Catalysed by 3-oxoacyl-[acyl-carrier-protein] synthase II: fabF.
* 3-Oxoacyl-[acyl-carrier protein] <=> (3R)-3-Hydroxyacyl-[acyl-carrier protein]. (3R)-3-Hydroxyacyl-[acyl-carrier protein] + NADP+ <=> 3-Oxoacyl-[acyl-carrier protein] + NADPH + H+ (R02767, EC 1.1.1.100). Catalysed by 3-oxoacyl-[acyl-carrier protein] reductase: EQG49_01165, EQG49_05730.
* (3R)-3-Hydroxyacyl-[acyl-carrier protein] <=> trans-2,3-Dehydroacyl-[acyl-carrier protein]. (3R)-3-Hydroxyacyl-[acyl-carrier protein] <=> trans-2,3-Dehydroacyl-[acyl-carrier protein] + H2O (R10208, EC 4.2.1.59). Catalysed by 3-hydroxyacyl-[acyl-carrier-protein] dehydratase: fabZ.
* trans-2,3-Dehydroacyl-[acyl-carrier protein] <=> Acyl-[acyl-carrier protein]. Acyl-[acyl-carrier protein] + NAD+ <=> trans-2,3-Dehydroacyl-[acyl-carrier protein] + NADH + H+ (R01403, EC 1.3.1.9). Catalysed by enoyl-[acyl-carrier protein] reductase II: EQG49_01175.
* Hexadecanoyl-[acp] + Malonyl-[acyl-carrier protein] => 3-Oxostearoyl-[acp]. Hexadecanoyl-[acp] + Malonyl-[acyl-carrier protein] <=> 3-Oxostearoyl-[acp] + Acyl-carrier protein + CO2 (R07762, EC 2.3.1.179). Catalysed by 3-oxoacyl-[acyl-carrier-protein] synthase II: fabF.
* 3-Oxostearoyl-[acp] <=> (3R)-3-Hydroxyoctadecanoyl-[acyl-carrier protein]. 3-Oxostearoyl-[acp] + NADPH + H+ <=> (3R)-3-Hydroxyoctadecanoyl-[acyl-carrier protein] + NADP+ (R07763, EC 1.1.1.100). Catalysed by 3-oxoacyl-[acyl-carrier protein] reductase: EQG49_01165, EQG49_05730.
* (3R)-3-Hydroxyoctadecanoyl-[acyl-carrier protein] <=> (2E)-Octadecenoyl-[acp]. (3R)-3-Hydroxyoctadecanoyl-[acyl-carrier protein] <=> (2E)-Octadecenoyl-[acp] + H2O (R07764, EC 2.3.1.-, 4.2.1.-). Catalysed by 3-hydroxyacyl-[acyl-carrier-protein] dehydratase: fabZ.
* (2E)-Octadecenoyl-[acp] <=> Octadecanoyl-[acyl-carrier protein]. (2E)-Octadecenoyl-[acp] + NADH + H+ <=> Octadecanoyl-[acyl-carrier protein] + NAD+ (R07765, EC 1.3.1.9). Catalysed by enoyl-[acyl-carrier protein] reductase II: EQG49_01175.

[Modules complete in this genome]
* Fatty acid biosynthesis, elongation (M00083)
